One subsystem of EMBL GEMs Campylobacter hepaticus HV10, a genome-scale metabolic model of Campylobacter hepaticus HV10: 15 reactions and 11 genes.
The model file names no subsystems; reactions are grouped by the subsystem or pathway that their identifiers have in BiGG, VMH, KEGG or MetaCyc, so a group may be only a fragment of its pathway.

1. Acetolactate synthase, EC 2.2.1.6
   H+ + 2 Pyruvate → (S)-2-Acetolactate + CO2  (cytosol)
   Genes: ilvN and A2J15_RS03750

2. Ketol-acid reductoisomerase (2,3-dihydroxy-3-methylbutanoate), EC 1.1.1.86
   (R)-2,3-Dihydroxy-3-methylbutanoate + NADP+ ⇌ (S)-2-Acetolactate + H+ + NADPH  (cytosol)
   Genes: ilvC

3. Dihydroxy-acid dehydratase (2,3-dihydroxy-3-methylbutanoate), EC 4.2.1.9
   (R)-2,3-Dihydroxy-3-methylbutanoate → 3-Methyl-2-oxobutanoate + H2O  (cytosol)
   Genes: ilvD

4. 2-isopropylmalate synthase, EC 2.3.3.13
   3-Methyl-2-oxobutanoate + Acetyl-CoA + H2O → 3-Carboxy-3-hydroxy-4-methylpentanoate + CoA + H+  (cytosol)
   Genes: leuA

5. 2-isopropylmalate hydratase, EC 4.2.1.33
   2-Isopropylmaleate + H2O ⇌ 3-Carboxy-3-hydroxy-4-methylpentanoate  (cytosol)
   Genes: leuC and leuD

6. Valine transaminase, EC 2.6.1.6
   2-Oxoglutarate + L-Valine ⇌ 3-Methyl-2-oxobutanoate + L-Glutamate  (cytosol)
   Genes: ilvE

7. Isoleucine transaminase, EC 2.6.1.42
   2-Oxoglutarate + L-Isoleucine ⇌ (S)-3-Methyl-2-oxopentanoate + L-Glutamate  (cytosol)
   Genes: ilvE

8. Leucine transaminase (irreversible), EC 2.6.1.67
   4-Methyl-2-oxopentanoate + L-Glutamate → 2-Oxoglutarate + L-Leucine  (cytosol)
   Genes: ilvE

9. 3-isopropylmalate dehydrogenase, EC 1.1.1.85
   3-Carboxy-2-hydroxy-4-methylpentanoate + NAD+ → 3-Carboxy-4-methyl-2-oxopentanoate + H+ + NADH  (cytosol)
   Genes: leuB

10. 2-Oxo-4-methyl-3-carboxypentanoate decarboxylation, EC 1.1.1.85
   3-Carboxy-4-methyl-2-oxopentanoate + H+ → 4-Methyl-2-oxopentanoate + CO2  (cytosol)
   Genes: leuB (can also be spontaneous)

11. 3-isopropylmalate dehydratase, EC 4.2.1.33
   3-Carboxy-2-hydroxy-4-methylpentanoate ⇌ 2-Isopropylmaleate + H2O  (cytosol)
   Genes: leuC and leuD

12. L-threonine deaminase, EC 4.3.1.19
   L-Threonine → 2-Oxobutanoate + Ammonium  (cytosol)
   Genes: ilvA or A2J15_RS06580

13. 2-aceto-2-hydroxybutanoate synthase, EC 2.2.1.6
   2-Oxobutanoate + H+ + Pyruvate → (S)-2-Aceto-2-hydroxybutanoate + CO2  (cytosol)
   Genes: ilvN and A2J15_RS03750

14. Ketol-acid reductoisomerase (2-Acetolactate), EC 1.1.1.86
   (S)-2-Aceto-2-hydroxybutanoate + H+ + NADPH ⇌ (R)-2,3-Dihydroxy-3-methylpentanoate + NADP+  (cytosol)
   Genes: ilvC

15. Dihydroxy-acid dehydratase (2,3-dihydroxy-3-methylpentanoate), EC 4.2.1.9
   (R)-2,3-Dihydroxy-3-methylpentanoate → (S)-3-Methyl-2-oxopentanoate + H2O  (cytosol)
   Genes: ilvD

Genes: ilvN, A2J15_RS03750, ilvD, ilvE, leuB, leuC, leuD, leuA, ilvC, ilvA, A2J15_RS06580

Subsystem: Valine, leucine, and isoleucine metabolism